Pathway: One carbon pool by folate - Kaistella daneshvariae
KEGG pathway kda00670
Organism: Kaistella daneshvariae (Prokaryotes > Bacteria > Bacteroidota > Kaistella)
The steps and any description are KEGG's general ones. This genome's genes are matched to them by orthology.
Only part of this genome's gene assignments is listed here.
Class: Metabolism > Metabolism of cofactors and vitamins

## Cysteine biosynthesis, homocysteine + serine => cysteine (module M00338, complete in this genome)
1) L-Serine + L-Homocysteine => L-Cystathionine. L-Serine + L-Homocysteine <=> L-Cystathionine + H2O (R01290, EC 4.2.1.22). Catalysed by cystathionine beta-synthase: EIB71_08305, EIB71_10450.
2) L-Cystathionine => L-Cysteine. L-Cystathionine + H2O <=> L-Cysteine + Ammonia + 2-Oxobutanoate (R01001, EC 4.4.1.1). Catalysed by cystathionine gamma-lyase: EIB71_07495.

## Methionine degradation (module M00035, partly present)
1) L-Methionine => S-Adenosyl-L-methionine. Orthophosphate + Diphosphate + S-Adenosyl-L-methionine <=> ATP + L-Methionine + H2O (R00177, EC 2.5.1.6). Catalysed by S-adenosylmethionine synthetase: EIB71_05575.
2) S-Adenosyl-L-methionine => S-Adenosyl-L-homocysteine. Reaction R04858.
3) S-Adenosyl-L-homocysteine => L-Homocysteine. S-Adenosyl-L-homocysteine + H2O <=> Adenosine + L-Homocysteine (R00192, EC 3.13.2.1). Catalysed by adenosylhomocysteinase: EIB71_01030.
4) L-Serine + L-Homocysteine => L-Cystathionine. Reaction R01290 (EIB71_08305, EIB71_10450), as in step 1 of module M00338.

## C1-unit interconversion, prokaryotes (module M00140, partly present)
1) Tetrahydrofolate <=> 5,10-Methylenetetrahydrofolate. 5,10-Methylenetetrahydrofolate + Glycine + H2O <=> Tetrahydrofolate + L-Serine (R00945, EC 2.1.2.1). Catalysed by glycine hydroxymethyltransferase: EIB71_02655.
2) 5,10-Methylenetetrahydrofolate <=> 5,10-Methenyltetrahydrofolate. 5,10-Methylenetetrahydrofolate + NADP+ <=> 5,10-Methenyltetrahydrofolate + NADPH (R01220, EC 1.5.1.5). Catalysed by methylenetetrahydrofolate dehydrogenase (NADP+) / methenyltetrahydrofolate cyclohydrolase: EIB71_05360.
3) 5,10-Methenyltetrahydrofolate <=> 10-Formyltetrahydrofolate. 5,10-Methenyltetrahydrofolate + H2O <=> 10-Formyltetrahydrofolate + H+ (R01655, EC 3.5.4.9). Catalysed by methylenetetrahydrofolate dehydrogenase (NADP+) / methenyltetrahydrofolate cyclohydrolase: EIB71_05360.
4) 10-Formyltetrahydrofolate <=> Tetrahydrofolate. Reaction R00943.

## Further reactions
Tetrahydrofolate <=> 5,10-Methylenetetrahydrofolate. [Protein]-S8-aminomethyldihydrolipoyllysine + Tetrahydrofolate <=> Dihydrolipoylprotein + 5,10-Methylenetetrahydrofolate + Ammonia (R04125, EC 2.1.2.10). Catalysed by glycine cleavage system T protein (aminomethyltransferase): gcvT (EIB71_01220).
5,10-Methylenetetrahydrofolate <=> Dihydrofolate. dUMP + 5,10-Methylenetetrahydrofolate <=> Dihydrofolate + dTMP (R02101, EC 2.1.1.45). Catalysed by thymidylate synthase: EIB71_07565.
Dihydrofolate <=> Tetrahydrofolate. Tetrahydrofolate + NAD+ <=> Dihydrofolate + NADH + H+ (R00936, EC 1.5.1.3). Catalysed by dihydrofolate reductase: EIB71_06785.
Dihydrofolate <=> Tetrahydrofolate. Tetrahydrofolate + NADP+ <=> Dihydrofolate + NADPH + H+ (R00939, EC 1.5.1.3). Catalysed by dihydrofolate reductase: EIB71_06785.
5,10-Methenyltetrahydrofolate => Folinic acid. Folinic acid <=> 5,10-Methenyltetrahydrofolate + H2O (R02300, EC 2.1.2.10). Catalysed by glycine cleavage system T protein (aminomethyltransferase): gcvT.
Folinic acid => 5,10-Methenyltetrahydrofolate. ATP + Folinic acid + H+ <=> ADP + Orthophosphate + 5,10-Methenyltetrahydrofolate (R02301, EC 6.3.3.2). Catalysed by 5-formyltetrahydrofolate cyclo-ligase: EIB71_06190.
5,10-Methenyltetrahydrofolate => Tetrahydrofolate. 5'-Phosphoribosylglycinamide + 5,10-Methenyltetrahydrofolate + H2O <=> 5'-Phosphoribosyl-N-formylglycinamide + Tetrahydrofolate (R04326, EC 2.1.2.2). Catalysed by phosphoribosylglycinamide formyltransferase 1: purN (EIB71_01070).
10-Formyltetrahydrofolate <=> Tetrahydrofolate. 10-Formyltetrahydrofolate + 5'-Phosphoribosylglycinamide <=> Tetrahydrofolate + 5'-Phosphoribosyl-N-formylglycinamide (R04325, EC 2.1.2.2). Catalysed by phosphoribosylglycinamide formyltransferase 1: purN.
10-Formyltetrahydrofolate <=> Tetrahydrofolate. 10-Formyltetrahydrofolate + 1-(5'-Phosphoribosyl)-5-amino-4-imidazolecarboxamide <=> Tetrahydrofolate + 1-(5'-Phosphoribosyl)-5-formamido-4-imidazolecarboxamide (R04560, EC 2.1.2.3). Catalysed by phosphoribosylaminoimidazolecarboxamide formyltransferase / IMP cyclohydrolase: purH (EIB71_01060).
Folate => Tetrahydrofolate. Tetrahydrofolate + 2 NAD+ <=> Folate + 2 NADH + 2 H+ (R00937, EC 1.5.1.3). Catalysed by dihydrofolate reductase: EIB71_06785.
Folate => Tetrahydrofolate. Tetrahydrofolate + 2 NADP+ <=> Folate + 2 NADPH + 2 H+ (R00940, EC 1.5.1.3). Catalysed by dihydrofolate reductase: EIB71_06785.
Folate <=> Dihydrofolate. Dihydrofolate + NAD+ <=> Folate + NADH + H+ (R02235, EC 1.5.1.3). Catalysed by dihydrofolate reductase: EIB71_06785.
Folate <=> Dihydrofolate. Dihydrofolate + NADP+ <=> Folate + NADPH + H+ (R02236, EC 1.5.1.3). Catalysed by dihydrofolate reductase: EIB71_06785.

## Other genes on the map
gcvP (EIB71_08760): glycine dehydrogenase (aminomethyl-transferring) [K00281; EC 1.4.4.2]
lpdA (EIB71_09000): dihydrolipoyl dehydrogenase [K00382; EC 1.8.1.4]
lpdA (EIB71_10835): dihydrolipoyl dehydrogenase [K00382; EC 1.8.1.4]
gcvH (EIB71_07380): glycine cleavage system protein GcvH [K02437]

## Modules complete in this genome
Cysteine biosynthesis, homocysteine + serine => cysteine (M00338)
Glycine cleavage system (M00621)
